One subsystem of EMBL GEMs Chryseobacterium piscicola DSM 21068, a genome-scale metabolic model of Chryseobacterium piscicola DSM 21068: 21 reactions and 27 genes.
The model file names no subsystems; reactions are grouped by the subsystem or pathway that their identifiers have in BiGG, VMH, KEGG or MetaCyc, so a group may be only a fragment of its pathway.

1. Alcohol dehydrogenase (ethanol, NADP), EC 1.1.1.1, 1.1.1.184, 1.1.1.2
   Ethanol + NADP+ ⇌ Acetaldehyde + H+ + NADPH  (cytosol)
   Genes: WP_076451455.1 or WP_076451547.1

2. Enolase, EC 4.2.1.11
   D-Glycerate 2-phosphate ⇌ H2O + Phosphoenolpyruvate  (cytosol)
   Genes: WP_076449610.1

3. Pyruvate kinase, EC 2.7.1.40
   ADP + H+ + Phosphoenolpyruvate → ATP + Pyruvate  (cytosol)
   Genes: WP_076452085.1 or WP_076452088.1

4. Pyruvate dehydrogenase, EC 2.3.1.12
   CoA + NAD+ + Pyruvate → Acetyl-CoA + CO2 + NADH  (cytosol)
   Genes: WP_076450669.1 and WP_076450671.1 and WP_076451804.1 and WP_076451924.1

5. Glucose-1-phosphatase, EC 3.1.3.10
   D-Glucose 1-phosphate + H2O → D-Glucose + Phosphate  (periplasm)
   Genes: WP_076452582.1

6. Glycine-cleavage complex, EC 1.8.1.4
   NAD+ + Dihydrolipolprotein → H+ + NADH + Lipoylprotein  (cytosol)
   Genes: WP_076451924.1

7. Phosphoglycerate mutase, EC 5.4.2.12
   D-Glycerate 2-phosphate ⇌ 3-Phospho-D-glycerate  (cytosol)
   Genes: WP_076451358.1 or WP_076452681.1

8. Phosphoglycerate kinase, EC 2.7.2.3
   3-Phospho-D-glycerate + ATP ⇌ 3-Phospho-D-glyceroyl phosphate + ADP  (cytosol)
   Genes: WP_076448881.1

9. Glyceraldehyde-3-phosphate dehydrogenase, EC 1.2.1.59
   Glyceraldehyde 3-phosphate + NAD+ + Phosphate ⇌ 3-Phospho-D-glyceroyl phosphate + H+ + NADH  (cytosol)
   Genes: WP_076451485.1

10. Fructose-bisphosphate aldolase, EC 4.1.2.13
   D-Fructose 1,6-bisphosphate ⇌ Dihydroxyacetone phosphate + Glyceraldehyde 3-phosphate  (cytosol)
   Genes: WP_076448929.1

11. Triose-phosphate isomerase, EC 5.3.1.1
   Dihydroxyacetone phosphate ⇌ Glyceraldehyde 3-phosphate  (cytosol)
   Genes: WP_076448881.1 or WP_076451858.1

12. Fructose-bisphosphatase, EC 3.1.3.11
   D-Fructose 1,6-bisphosphate + H2O → D-Fructose 6-phosphate + Phosphate  (cytosol)
   Genes: WP_076452041.1

13. Phosphofructokinase, EC 2.7.1.11
   ATP + D-Fructose 6-phosphate → ADP + D-Fructose 1,6-bisphosphate + H+  (cytosol)
   Genes: WP_076451486.1

14. Glucose-6-phosphate isomerase, EC 5.3.1.9
   D-Glucose 6-phosphate ⇌ D-Fructose 6-phosphate  (cytosol)
   Genes: WP_076449117.1

15. Glucose-6-phosphate phosphatase, EC 3.1.3.9
   D-Glucose 6-phosphate + H2O → D-Glucose + Phosphate  (cytosol)
   Genes: WP_076451394.1

16. Hexokinase (D-glucose:ATP), EC 2.7.1.2
   ATP + D-Glucose → ADP + D-Glucose 6-phosphate + H+  (cytosol)
   Genes: WP_076448999.1 or WP_076452308.1

17. 1,4-alpha-glucan branching enzyme (glycogen -> bglycogen), EC 2.4.1.18
   Glycogen → Branching glycogen  (cytosol)
   Genes: WP_076452580.1

18. Glycogen debranching enzyme (bglycogen -> glycogen), EC 2.4.1.18
   Branching glycogen → Glycogen  (cytosol)

19. Glycogen phosphorylase
   Glycogen + Phosphate → D-Glucose 1-phosphate  (cytosol)
   Genes: WP_076451765.1 or WP_076452580.1

20. Glucose-1-phosphate adenylyltransferase, EC 2.7.7.27
   ATP + D-Glucose 1-phosphate + H+ → ADPglucose + Diphosphate  (cytosol)
   Genes: WP_076452582.1

21. Glycogen synthase (ADPGlc), EC 2.4.1.21
   ADPglucose → ADP + Glycogen + H+  (cytosol)
   Genes: WP_076449729.1 or WP_076451776.1 or WP_076452581.1

Subsystem: Glycolysis / Gluconeogenesis